Target: Rfxap
Organism: Mus musculus (translated from human by orthology)
Evidence: text mining, prediction, high-throughput screens or automatic expansion of pathway diagrams; not curated as such by hand
Identifier: Q8VCG9
Protein name: Regulatory factor X-associated protein

Text-mined or predicted regulation:
Transcription factors without a cited paper, each regulates transcription of Rfxap: Cebpa, Ctcf, E2f4, Ets1, Foxp1, Stat1, Tfap2c [PAZAR, DoRothEA confidence D]